EMBL GEMs Paenibacillus macerans 8244: Oxidative Phosphorylation
Organism: Paenibacillus macerans 8244
14 reactions and 27 genes.
The model file names no subsystems; reactions are grouped by the subsystem or pathway that their identifiers have in BiGG, VMH, KEGG or MetaCyc, so a group may be only a fragment of its pathway.

reaction | equation | compartment | EC | gene rule | PMID
G3PD5: Glycerol-3-phosphate dehydrogenase (ubiquinone-8) | Glycerol 3-phosphate + Ubiquinone-8 -> Dihydroxyacetone phosphate + Ubiquinol-8 | cytosol | - | DYE26_RS13415 | -
G3PD7: Glycerol-3-phosphate dehydrogenase (demethylmenaquinone-8) | 2-Demethylmenaquinone 8 + Glycerol 3-phosphate -> 2-Demethylmenaquinol 8 + Dihydroxyacetone phosphate | cytosol | 1.1.99.5 | DYE26_RS13415 | -
L_LACD2: L-Lactate dehydrogenase (ubiquinone) | L-Lactate + Ubiquinone-8 -> Pyruvate + Ubiquinol-8 | cytosol | 1.1.2.3 | DYE26_RS32525 and DYE26_RS32535 and DYE26_RS32530 | -
NADPHQR2: NADPH Quinone Reductase (Ubiquinone-8) | H+ + NADPH + Ubiquinone-8 -> NADP+ + Ubiquinol-8 | cytosol | - | DYE26_RS00015 or DYE26_RS07250 | -
NADPHQR4: NADPH Quinone Reductase (2-Demethylmenaquinone-8) | 2-Demethylmenaquinone 8 + H+ + NADPH -> 2-Demethylmenaquinol 8 + NADP+ | cytosol | - | DYE26_RS00015 | -
NADTRHD: NAD transhydrogenase | NAD+ + NADPH -> NADH + NADP+ | cytosol | 1.6.1.3 | DYE26_RS18635 | -
NO3R1: Nitrate reductase (Ubiquinol-8) | 2 H+ [cytosol] + Nitrate [cytosol] + Ubiquinol-8 [cytosol] -> H2O [cytosol] + Nitrite [cytosol] + Ubiquinone-8 [cytosol] + 2 H+ [extracellular space] | several | - | DYE26_RS05145 and narH and narJ and narI | -
NTRIR2x: Nitrite Reductase (NADH) | 5 H+ + 3 NADH + Nitrite -> 2 H2O + 3 NAD+ + Ammonium | cytosol | 1.7.1.4 | nirB and nirD | -
SUCD4: Succinate dehyrdogenase | FADH2 + Ubiquinone-8 -> FAD + Ubiquinol-8 | cytosol | - | DYE26_RS29870 and sdhA and sdhB | -
TRDR: Thioredoxin reductase (NADPH) | H+ + NADPH + Oxidized thioredoxin -> NADP+ + Reduced thioredoxin | cytosol | 1.8.1.9 | trxB or DYE26_RS29625 or DYE26_RS29765 or DYE26_RS01685 or DYE26_RS05255 or DYE26_RS07955 or DYE26_RS08615 or DYE26_RS10835 or trxB or DYE26_RS04160 or (trxB and DYE26_RS29625) or (trxB and trxA) or (trxB and WP_082208075.1) | -
G3PD6: Glycerol-3-phosphate dehydrogenase (menaquinone-8) | Glycerol 3-phosphate + Menaquinone 8 -> Dihydroxyacetone phosphate + Menaquinol 8 | cytosol | - | DYE26_RS13415 | -
NO3R2: Nitrate reductase (Menaquinol-8) | 2 H+ [cytosol] + Menaquinol 8 [cytosol] + Nitrate [cytosol] -> H2O [cytosol] + Menaquinone 8 [cytosol] + Nitrite [cytosol] + 2 H+ [extracellular space] | several | - | DYE26_RS05145 and narH and narJ and narI | -
L_LACD3: L-Lactate dehydrogenase (menaquinone) | L-Lactate + Menaquinone 8 -> Menaquinol 8 + Pyruvate | cytosol | 1.1.2.3 | DYE26_RS32525 and DYE26_RS32535 and DYE26_RS32530 | -
NADPHQR3: NADPH Quinone Reductase (Menaquinone-8) | H+ + Menaquinone 8 + NADPH -> Menaquinol 8 + NADP+ | cytosol | - | DYE26_RS00015 | -